# Zswim2
Organism: Rattus norvegicus (translated from human by orthology)
Identifier: A0A0G2JZ24

Regulation collected from pathway and interaction resources:
A6K033 activates Zswim2 [SIGNOR; PMID 16522193]
Ube2d1 activates Zswim2 [SIGNOR; PMID 16522193]
Ube2d3 activates Zswim2 [SIGNOR; PMID 16522193]
A0A0G2JSI8 regulates transcription of Zswim2 [HTRIdb; PMID 20610535]